One subsystem of phaeogem Ectocarpus subulatus, a genome-scale metabolic model of Ectocarpus subulatus: 3 reactions and 26 genes.

1. IMP:NAD+ oxidoreductase
   IMP + H2O + NAD+ <-> XMP + NADH + H+  (cytosol)
   Genes: (EsuBft305_9) or (EsuBft1397_2) or (EsuBft72_30) or (EsuBft305_10)

2. Xanthosine 5'-phosphate phosphohydrolase
   XMP + H2O -> xanthosine + phosphate  (cytosol)
   Genes: (EsuBft2520_3) or (EsuBft124_4) or (EsuBft298_2) or (EsuBft751_15) or (EsuBft1272_3) or (EsuBft776_13) or (EsuBft731_2) or (EsuBft2286_2) or (EsuBft4179_2) or (EsuBft447_17) or (EsuBft329_3) or (EsuBft891_3)

3. xanthine:NAD+ oxidoreductase
   xanthine + NAD+ + H2O <-> urate + NADH + H+  (cytosol)
   Genes: (EsuBft188_4 and EsuBft1081_5 and EsuBft188_5) or (EsuBft1081_5 and EsuBft188_5) or (EsuBft188_4) or (EsuBft4888_2 and EsuBft6360_2 and EsuBft453_18 and EsuBft2048_4) or (EsuBft215_2) or (EsuBft215_3) or (EsuBft188_6)

Subsystem: inosine 5'-phosphate degradation